Organism: Sphingobium scionense. Proteins placed by automatic annotation (unreviewed entries).

Other members. Genes: GGQ90_002062 (A0A7W6LRF0)

Pathway: osmoregulated periplasmic glucan (OPG) biosynthesis (glycan metabolism) in Sphingobium scionense.
